CDP-diacylglycerol biosynthesis in Photobacterium lutimaris

Class: Phospholipid metabolism. Proteins placed by automatic annotation (unreviewed entries).

Sub-pathway: CDP-diacylglycerol from sn-glycerol 3-phosphate
Step 1 of 3: glycerol-3-phosphate 1-O-acyltransferase (EC 2.3.1.15). Genes: plsB (C9I99_15110, A0A2T3IWR9)
  sn-glycerol 3-phosphate + an acyl-CoA = a 1-acyl-sn-glycero-3-phosphate + CoA [RHEA:15325]
Step 2 of 3: 1-acylglycerol-3-phosphate O-acyltransferase (EC 2.3.1.51). Genes: C9I99_22940 (A0A2T3IRF2), C9I99_11965 (A0A2T3IZI9)
  a 1-acyl-sn-glycero-3-phosphate + an acyl-CoA = a 1,2-diacyl-sn-glycero-3-phosphate + CoA [RHEA:19709]
Step 3 of 3: phosphatidate cytidylyltransferase (EC 2.7.7.41). Genes: C9I99_25655 (A0A2T3IKJ4)
  a 1,2-diacyl-sn-glycero-3-phosphate + CTP + H(+) = a CDP-1,2-diacyl-sn-glycerol + diphosphate [RHEA:16229]
